UMP biosynthesis via de novo pathway in Shewanella sediminis HAW-EB3

Class: Pyrimidine metabolism. Proteins placed by automatic annotation (unreviewed entries).

Sub-pathway: (S)-dihydroorotate from bicarbonate
Step 1 of 3: carbamoyl-phosphate synthase (glutamine-hydrolyzing) (EC 6.3.5.5); glutaminase (EC 3.5.1.2). Genes: carA (Ssed_3404, A8FYT5)
  hydrogencarbonate + L-glutamine + 2 ATP + H2O = carbamoyl phosphate + L-glutamate + 2 ADP + phosphate + 2 H(+) [RHEA:18633]
  L-glutamine + H2O = L-glutamate + NH4(+) [RHEA:15889]
Step 1 of 3: carbamoyl-phosphate synthase (glutamine-hydrolyzing) (EC 6.3.5.5); carbamoyl-phosphate synthase (ammonia) (EC 6.3.4.16). Genes: carB (Ssed_3403, A8FYT4)
  hydrogencarbonate + L-glutamine + 2 ATP + H2O = carbamoyl phosphate + L-glutamate + 2 ADP + phosphate + 2 H(+) [RHEA:18633]
  hydrogencarbonate + NH4(+) + 2 ATP = carbamoyl phosphate + 2 ADP + phosphate + 2 H(+) [RHEA:18029]
Step 2 of 3: aspartate carbamoyltransferase (EC 2.1.3.2). Genes: Ssed_1089 (A8FS77)
  carbamoyl phosphate + L-aspartate = N-carbamoyl-L-aspartate + phosphate + H(+) [RHEA:20013]

Sub-pathway: UMP from orotate
Step 1 of 2: orotate phosphoribosyltransferase (EC 2.4.2.10). Genes: pyrE (Ssed_0379, A8FQ69)
  orotidine 5'-phosphate + diphosphate = orotate + 5-phospho-alpha-D-ribose 1-diphosphate [RHEA:10380]
